Organism: Candidatus Brocadia sapporoensis. Proteins placed by automatic annotation (unreviewed entries).

Sub-pathway: spermidine from putrescine
Step 1 of 1: spermidine synthase (EC 2.5.1.16); thermospermine synthase (EC 2.5.1.79). Genes: speE (BIY37_10985, A0A1V6LXS1)
  S-adenosyl 3-(methylsulfanyl)propylamine + putrescine = S-methyl-5'-thioadenosine + spermidine + H(+) [RHEA:12721]
  S-adenosyl 3-(methylsulfanyl)propylamine + spermidine = thermospermine + S-methyl-5'-thioadenosine + H(+) [RHEA:30515]

Pathway: spermidine biosynthesis (amine and polyamine biosynthesis) in Candidatus Brocadia sapporoensis.
